Vibrio pelagius WXL662

Carbohydrate-active enzymes of this genome, by CAZy family (locus or protein name [GenBank protein]).
Taxonomy ID: 28169
Lineage: cellular organisms; Bacteria; Pseudomonadati; Pseudomonadota; Gammaproteobacteria; Vibrionales; Vibrionaceae; Vibrio
Glycoside Hydrolases (GH) in 32 proteins; GlycosylTransferases (GT) in 34 proteins; Polysaccharide Lyases (PL) in 11 proteins; Carbohydrate Esterases (CE) in 3 proteins; Auxiliary Activitys (AA) in 1 proteins; Carbohydrate-Binding Modules (CBM) in 14 proteins

GH1 (1): LZI70_18900 [UTT87092.1]
GH3 (2): LZI70_00800 [UTT84877.1]; LZI70_04390 (NagZ) [UTT85521.1]
GH9 (1): LZI70_09790 [UTT83972.1]
GH13 (4): LZI70_18210 [UTT86290.1]; LZI70_18660 [UTT86377.1]; LZI70_06870 [UTT83474.1]; LZI70_10450 (TreC) [UTT84098.1]
GH16 (1): LZI70_16250 [UTT86970.1]
GH18+CBM5 (1): LZI70_14160 [UTT86586.1]
GH20 (3): LZI70_03195 [UTT85931.1]; LZI70_19000 [UTT86440.1]; LZI70_09780 [UTT83970.1]
GH23 (4): LZI70_03680 (MltF) [UTT85394.1]; LZI70_01630 [UTT85027.1]; LZI70_04360 (SltY) [UTT85515.1]; LZI70_09075 (MltC) [UTT83847.1]
GH23+CBM50+CBM50+CBM50 (1): LZI70_10680 [UTT84142.1]
GH73 (1): LZI70_02980 (FlgJ) [UTT85282.1]
GH77 (1): LZI70_18595 (MalQ) [UTT86366.1]
GH94 (1): LZI70_09775 [UTT83969.1]
GH102 (1): LZI70_03610 (MltA) [UTT85382.1]
GH103 (1): LZI70_11230 [UTT84245.1]
GHnc (4): LZI70_09545 [UTT85975.1]; LZI70_00290 [UTT84778.1]; LZI70_12165 (MltG) [UTT84424.1]; LZI70_03465 [UTT85933.1]
GT1 (1): LZI70_05095 [UTT85651.1]
GT2 (10): LZI70_05890 (fragment) [UTT85772.1]; LZI70_18785 [UTT86400.1]; LZI70_06150 [UTT85824.1]; LZI70_05920 (fragment) [UTT85778.1]; LZI70_16225 [UTT86965.1]; LZI70_16255 [UTT86971.1]; LZI70_12890 [UTT84561.1]; LZI70_00605 [UTT84838.1]; LZI70_01590 [UTT85020.1]; LZI70_03120 [UTT85310.1]
GT4 (8): LZI70_06075 [UTT85809.1]; LZI70_05905 [UTT85775.1]; LZI70_05915 (fragment) [UTT85777.1]; LZI70_06155 [UTT85825.1]; LZI70_00565 [UTT84830.1]; LZI70_00600 [UTT84837.1]; LZI70_00560 [UTT84829.1]; LZI70_00570 [UTT84831.1]
GT5 (1): LZI70_01900 (GlgA) [UTT85076.1]
GT9 (2): LZI70_06030 (WaaF) [UTT85800.1]; LZI70_06145 [UTT85823.1]
GT19 (1): LZI70_10635 (LpxB) [UTT84133.1]
GT25 (1): LZI70_10315 [UTT84071.1]
GT28 (1): LZI70_04765 (MurG) [UTT85592.1]
GT30 (1): LZI70_06035 (WaaA) [UTT85801.1]
GT35 (1): LZI70_18600 [UTT86367.1]
GT51 (2): LZI70_09725 (MrcB) [UTT83960.1]; LZI70_08240 [UTT83704.1]
GT119 (2): LZI70_03460 (RodA) [UTT85355.1]; LZI70_04770 (FtsW) [UTT85593.1]
GT121 (2): LZI70_10320 [UTT84072.1]; LZI70_00580 [UTT84833.1]
GTnc (1): LZI70_00590 [UTT84835.1]
PL6 (1): alginate lyase VII (VpAly-VII; LZI70_17425) [UTT86148.1]
PL7 (3): alginate lyase VI (VpAly-VI; LZI70_15350) [UTT86804.1]; alginate lyase V (AlyV; VpAly-V; LZI70_13340) [UTT84646.1]; alginate lyase III (VpAly-III; LZI70_03740) [UTT85403.1]
PL7+PL7 (1): alginate lyase I (VpAly-I; LZI70_00750) [UTT84867.1]
PL17 (3): exo-alginate lyase IX (VpAly-IX; LZI70_17700) [UTT86193.1]; exo-alginate lyase X (VpAly-X; LZI70_20370) [UTT87175.1]; exo-alginate lyase VIII (VpAly-VIII; LZI70_17695) [UTT86192.1]
PL38 (1): alginate lyase XI (VpAly-XI; LZI70_20395) [UTT87179.1]
CE4 (1): LZI70_14350 (PuuE) [UTT86623.1]
CE9 (1): LZI70_11015 (NagA) [UTT84208.1]
CE11 (1): LZI70_04740 (LpxC) [UTT85587.1]
AA10+CBM5 (1): LZI70_16295 [UTT87065.1]
CBM5+GH18+CBM5 (1): LZI70_17410 [UTT86145.1]
CBM32+PL7 (2): alginate lyase II (VpAly-II; LZI70_00755) [UTT84868.1]; alginate lyase IV (VpAly-IV; LZI70_12790) [UTT84544.1]
CBM34+GH13 (1): LZI70_12025 (MalZ) [UTT84397.1]
CBM41+CBM48+GH13 (1): LZI70_18665 (PulA) [UTT86378.1]
CBM48+GH13 (2): LZI70_18680 (GlgX) [UTT86381.1]; LZI70_18590 (GlgB) [UTT86365.1]
CBM50 (2): LZI70_07130 [UTT83526.1]; LZI70_09415 [UTT83911.1]
CBM50+CBM50+CBM50 (1): LZI70_05680 [UTT85749.1]